Pathway: DNA replication - Methylovirgula sp. HY1
KEGG pathway mehy03030
Organism: Methylovirgula sp. HY1 (Prokaryotes > Bacteria > Alphaproteobacteria > Methylovirgula)
Projected from a reference pathway through KEGG orthologs, so not all of it need apply to this organism.
Only part of this genome's gene assignments is listed here.
Class: Genetic Information Processing > Replication and repair

## Genes
- ligA (MHY1_01486): DNA ligase (NAD+) [K01972; EC 6.5.1.2]
- dnaC (MHY1_01184): replicative DNA helicase [K02314; EC 5.6.2.3]
- dnaG (MHY1_02035): DNA primase [K02316; EC 2.7.7.101]
- polA (MHY1_01909): DNA polymerase I [K02335; EC 2.7.7.7]
- dnaE1 (MHY1_00430): DNA polymerase III subunit alpha [K02337; EC 2.7.7.7]
- dnaN (MHY1_02842): DNA polymerase III subunit beta [K02338; EC 2.7.7.7]
- dnaX_1 (MHY1_00783): DNA polymerase III subunit delta' [K02341; EC 2.7.7.7]
- dnaQ (MHY1_02314): DNA polymerase III subunit epsilon [K02342; EC 2.7.7.7]
- dnaX_2 (MHY1_02221): DNA polymerase III subunit gamma/tau [K02343; EC 2.7.7.7]
- ssb_1 (MHY1_01078): single-strand DNA-binding protein [K03111]
- ssb_2 (MHY1_01238): single-strand DNA-binding protein [K03111]
- rnhA (MHY1_01250): ribonuclease HI [K03469; EC 3.1.26.4]
- rnhB (MHY1_00193): ribonuclease HII [K03470; EC 3.1.26.4]
